Organism: Callithrix jacchus

Receptors in cell-cell communication lists:
- LRP1: listed by ConnectomeDB2025; inferred from the human pair; PMID 8626456

Ligand: SERPIND1